EMBL GEMs Lactobacillus capillatus DSM 19910: Murein Biosynthesis
Organism: Lactobacillus capillatus DSM 19910
3 reactions and 4 genes.
The model file names no subsystems; reactions are grouped by the subsystem or pathway that their identifiers have in BiGG, VMH, KEGG or MetaCyc, so a group may be only a fragment of its pathway.

- 2 Undecaprenyl-diphospho-N-acetylmuramoyl-(N-acetylglucosamine)-L-ala-D-glu-meso-2,6-diaminopimeloyl-D-ala-D-ala [cytosol] => 2 H+ [cytosol] + 2 Undecaprenyl diphosphate [cytosol] + Two linked disacharide pentapeptide murein units (uncrosslinked, middle of chain) [periplasm]. Murein polymerizing transglycosylase, encoded by WP_057742064.1 or WP_057744056.1 or WP_057744989.1.
- H2O + Two linked disacharide pentapeptide murein units (uncrosslinked, middle of chain) => D-Alanine + Two linked disacharide pentapeptide and tetrapeptide murein units (uncrosslinked, middle of chain) in the periplasm. Murein D,D-carboxypeptidase (murein5p5p) (periplasm) (EC 3.4.16.4), encoded by WP_057745456.1.
- H2O + Two linked disacharide pentapeptide and tetrapeptide murein units (uncrosslinked, middle of chain) => D-Alanine + Two linked disacharide tetrapeptide murein units (uncrosslinked, middle of chain) in the periplasm. Murein D,D-carboxypeptidase (murein5p4p) (periplasm) (EC 3.4.16.4), encoded by WP_057745456.1.

Genes: WP_057745456.1, WP_057742064.1, WP_057744056.1, WP_057744989.1